Glucan Metabolism in Paraburkholderia caryophylli Ballard 720
Subsystem of EMBL GEMs Paraburkholderia caryophylli Ballard 720, a genome-scale metabolic model of Paraburkholderia caryophylli Ballard 720. It holds 5 reactions and 3 genes.
The model file names no subsystems; reactions are grouped by the subsystem or pathway that their identifiers have in BiGG, VMH, KEGG or MetaCyc, so a group may be only a fragment of its pathway.

reaction | equation | compartment | EC | gene rule | PMID
Glucan hydrolysis by beta-1,4- and beta-1,3 glucosidase | 3 H2O + Beta-1,3/1,4-glucan (Barley, n=4, Glc beta1->3,4 Glc) → 4 D-Glucose | cytosol | - | U0034_RS20475 or U0034_RS00400 | -
Glucan hydrolysis by beta-1,4- and beta-1,3 glucosidase | 5 H2O + Beta-1,3/1,4-glucan (Barley, n=6, Glc beta1->3,4 Glc) → 6 D-Glucose | cytosol | - | U0034_RS20475 or U0034_RS00400 | -
Glucan hydrolysis by beta-1,4- and beta-1,3 glucosidase | 249 H2O + Beta-1,3/1,4-glucan (Barley, n=1500, Glc beta1->3,4 Glc) → 250 Beta-1,3/1,4-glucan (Barley, n=6, Glc beta1->3,4 Glc) | extracellular space | - | U0034_RS28650 | -
Glucan hydrolysis by beta-1,4- and beta-1,3 glucosidase | 309 H2O + Beta-1,3/1,4-glucan (Barley, n=1500, Glc beta1->3,4 Glc) → 180 Beta-1,3/1,4-glucan (Barley, n=4, Glc beta1->3,4 Glc) + 130 Beta-1,3/1,4-glucan (Barley, n=6, Glc beta1->3,4 Glc) | extracellular space | - | U0034_RS28650 | -
Glucan hydrolysis by beta-1,4- and beta-1,3 glucosidase | 374 H2O + Beta-1,3/1,4-glucan (Barley, n=1500, Glc beta1->3,4 Glc) → 375 Beta-1,3/1,4-glucan (Barley, n=4, Glc beta1->3,4 Glc) | extracellular space | - | U0034_RS28650 | -

Genes: U0034_RS20475, U0034_RS00400, U0034_RS28650